Pathway: Sesquiterpenoid and triterpenoid biosynthesis - Jatrophihabitans cynanchi
KEGG pathway jcy00909
Organism: Jatrophihabitans cynanchi (Prokaryotes > Bacteria > Actinomycetota > Jatrophihabitans)
The steps and any description are KEGG's general ones. This genome's genes are matched to them by orthology.
Only part of this genome's gene assignments is listed here.
Class: Metabolism > Metabolism of terpenoids and polyketides

[Reactions]
* Squalene <=> Diploptene (R07322, EC 5.4.99.17). Catalysed by squalene-hopene/tetraprenyl-beta-curcumene cyclase: shc (M6B22_00940).
* Squalene => Diplopterol. Squalene + H2O <=> Diplopterol (R07323, EC 4.2.1.129). Catalysed by squalene-hopene/tetraprenyl-beta-curcumene cyclase: shc.
